UMP biosynthesis via salvage pathway in Advenella kashmirensis WT001

Class: Pyrimidine metabolism. Proteins placed by automatic annotation (unreviewed entries).

Sub-pathway: UMP from uracil
Step 1 of 1: uracil phosphoribosyltransferase (EC 2.4.2.9). Genes: upp (TKWG_07135, I3UA20)
  UMP + diphosphate = 5-phospho-alpha-D-ribose 1-diphosphate + uracil [RHEA:13017]
